RNA polymerase in Geovibrio thiophilus DSM 11263

Genome GCF_004087915.1 (Deferribacterota); 7 of 16 orthologous groups present.

- RpoA, DNA-directed RNA polymerase, alpha subunit/40 kD subunit (COG0202): EP073_RS05135 (WP_128466091.1, 334 aa)
- RpoB, DNA-directed RNA polymerase, beta subunit/140 kD subunit (COG0085): EP073_RS04965 (WP_128466058.1, 1327 aa)
- RpoC, DNA-directed RNA polymerase, beta' subunit/160 kD subunit (COG0086): EP073_RS04970 (WP_128466059.1, 1351 aa)
- RpoD, DNA-directed RNA polymerase, sigma subunit (sigma70/sigma32) (COG0568): EP073_RS01260 (WP_128465365.1, 323 aa), EP073_RS06145 (WP_128466289.1, 646 aa), EP073_RS07130 (WP_128466467.1, 312 aa)
- RpoE, DNA-directed RNA polymerase specialized sigma subunit, sigma24 family (COG1595): EP073_RS09735 (WP_128466958.1, 202 aa), EP073_RS10475 (WP_128467100.1, 160 aa), EP073_RS11070 (WP_128467210.1, 191 aa)
- RpoN, DNA-directed RNA polymerase specialized sigma subunit, sigma54 homolog (COG1508): EP073_RS06395 (WP_128466336.1, 468 aa)
- FliA, DNA-directed RNA polymerase specialized sigma subunit (COG1191): EP073_RS13325 (WP_128467653.1, 245 aa)
Not found in this genome: RpoE (COG3343), RpoEps (COG5503), RpoF (COG1460), RpoZ (COG1758), RPB5 (COG2012), RPB7 (COG1095), RPB9 (COG1594), RPB11 (COG1761), RPC10 (COG1996)
